MapMan bin: Protein homeostasis > ubiquitin-proteasome system > ubiquitin-fold protein conjugation > SUMO conjugation (sumoylation) > SUMO E3 ligase activities
Species: Beta vulgaris
Database: MapMan bin assignment (PLAZA 5.0)
Identifier: 19.2.2.2.4
Parent bin: Protein homeostasis > ubiquitin-proteasome system > ubiquitin-fold protein conjugation > SUMO conjugation (sumoylation)
Child terms with annotated genes: Protein homeostasis > ubiquitin-proteasome system > ubiquitin-fold protein conjugation > SUMO conjugation (sumoylation) > SUMO E3 ligase activities > E3 ligase (SIZ1) (2); Protein homeostasis > ubiquitin-proteasome system > ubiquitin-fold protein conjugation > SUMO conjugation (sumoylation) > SUMO E3 ligase activities > E3 ligase (HPY2/NSE2) (1)

Protein homeostasis > ubiquitin-proteasome system > ubiquitin-fold protein conjugation > SUMO conjugation (sumoylation) > SUMO E3 ligase activities > E3 ligase (SIZ1) (2):
EL10Ac2g03583 EL10Ac9g22476

Protein homeostasis > ubiquitin-proteasome system > ubiquitin-fold protein conjugation > SUMO conjugation (sumoylation) > SUMO E3 ligase activities > E3 ligase (HPY2/NSE2) (1):
EL10Ac4g08253
